Organism: Carpinus fangiana
Source: MapMan bin assignment (PLAZA 5.0)

Genes assigned to this bin (2):
- Cfa010958
- Cfa019819

MapMan bin: RNA processing > RNA 3'-end processing > snRNA maturation > DSP snRNA processing complex > component DSP2
Identifier: 16.3.2.1.2
Parent bin: RNA processing > RNA 3'-end processing > snRNA maturation > DSP snRNA processing complex
